Pathway: Glycolysis / Gluconeogenesis - Encephalitozoon cuniculi
KEGG pathway ecu00010
Organism: Encephalitozoon cuniculi (Eukaryotes > Fungi > Fungi incertae sedis > Microsporidia)
Derived from the reference map by orthology, which does not show that the pathway is active here.
Class: Metabolism > Carbohydrate metabolism

Glycolysis is the process of converting glucose into pyruvate and generating small amounts of ATP (energy) and NADH (reducing power). It is a central pathway that produces important precursor metabolites: six-carbon compounds of glucose-6P and fructose-6P and three-carbon compounds of glycerone-P, glyceraldehyde-3P, glycerate-3P, phosphoenolpyruvate, and pyruvate. Acetyl-CoA, another important precursor metabolite, is produced by oxidative decarboxylation of pyruvate. When the enzyme genes of this pathway are examined in completely sequenced genomes, the reaction steps of three-carbon compounds from glycerone-P to pyruvate form a conserved core module, which is found in almost all organisms and which sometimes contains operon structures in bacterial genomes. Gluconeogenesis is a synthesis pathway of glucose from noncarbohydrate precursors. It is essentially a reversal of glycolysis with minor variations of alternative paths.

## Glycolysis (Embden-Meyerhof pathway), glucose => pyruvate (module M00001, complete in this genome)
(1) alpha-D-Glucose => alpha-D-Glucose 6-phosphate. ATP + alpha-D-Glucose <=> ADP + alpha-D-Glucose 6-phosphate (R01786, EC 2.7.1.1). Catalysed by hexokinase: ECU11_1540.
(2) alpha-D-Glucose 6-phosphate <=> D-Fructose 6-phosphate (R13199, EC 5.3.1.9). Catalysed by glucose-6-phosphate isomerase: ECU05_0650.
(3) D-Fructose 6-phosphate => D-Fructose 1,6-bisphosphate. ATP + D-Fructose 6-phosphate <=> ADP + D-Fructose 1,6-bisphosphate (R00756, EC 2.7.1.11). Catalysed by 6-phosphofructokinase 1: ECU03_0680.
(4) D-Fructose 1,6-bisphosphate <=> Glycerone phosphate + D-Glyceraldehyde 3-phosphate (R01068, EC 4.1.2.13). Catalysed by fructose-bisphosphate aldolase, class I: ECU01_0240.
(5) Glycerone phosphate <=> D-Glyceraldehyde 3-phosphate. D-Glyceraldehyde 3-phosphate <=> Glycerone phosphate (R01015, EC 5.3.1.1). Catalysed by triosephosphate isomerase (TIM): ECU11_0230.
(6) D-Glyceraldehyde 3-phosphate <=> 3-Phospho-D-glyceroyl phosphate. D-Glyceraldehyde 3-phosphate + Orthophosphate + NAD+ <=> 3-Phospho-D-glyceroyl phosphate + NADH + H+ (R01061, EC 1.2.1.12). Catalysed by glyceraldehyde 3-phosphate dehydrogenase (phosphorylating): ECU07_0800.
(7) 3-Phospho-D-glyceroyl phosphate <=> 3-Phospho-D-glycerate. ATP + 3-Phospho-D-glycerate <=> ADP + 3-Phospho-D-glyceroyl phosphate (R01512, EC 2.7.2.3). Catalysed by phosphoglycerate kinase: ECU05_0320.
(8) 3-Phospho-D-glycerate <=> 2-Phospho-D-glycerate. 2-Phospho-D-glycerate <=> 3-Phospho-D-glycerate (R01518, EC 5.4.2.12). Catalysed by 2,3-bisphosphoglycerate-independent phosphoglycerate mutase: ECU10_1060.
(9) 2-Phospho-D-glycerate <=> Phosphoenolpyruvate. 2-Phospho-D-glycerate <=> Phosphoenolpyruvate + H2O (R00658, EC 4.2.1.11). Catalysed by enolase 1/2/3: ECU10_1690.
(10) Phosphoenolpyruvate => Pyruvate. ATP + Pyruvate <=> ADP + Phosphoenolpyruvate (R00200, EC 2.7.1.40). Catalysed by pyruvate kinase: ECU09_0640.

## Further reactions
  Pyruvate + Thiamin diphosphate => 2-(alpha-Hydroxyethyl)thiamine diphosphate. Pyruvate + Thiamin diphosphate <=> 2-(alpha-Hydroxyethyl)thiamine diphosphate + CO2 (R00014, EC 1.2.4.1). Catalysed by pyruvate dehydrogenase E1 component subunit alpha: ECU09_1040; pyruvate dehydrogenase E1 component subunit beta: ECU04_1160.
  2-(alpha-Hydroxyethyl)thiamine diphosphate + Enzyme N6-(lipoyl)lysine <=> [Dihydrolipoyllysine-residue acetyltransferase] S-acetyldihydrolipoyllysine + Thiamin diphosphate (R03270, EC 1.2.4.1). Catalysed by pyruvate dehydrogenase E1 component subunit alpha: ECU09_1040; pyruvate dehydrogenase E1 component subunit beta: ECU04_1160.
  beta-D-Glucose => beta-D-Glucose 6-phosphate. ATP + beta-D-Glucose <=> ADP + beta-D-Glucose 6-phosphate (R01600, EC 2.7.1.1). Catalysed by hexokinase: ECU11_1540.
  alpha-D-Glucose 6-phosphate <=> beta-D-Glucose 6-phosphate (R02739, EC 5.3.1.9). Catalysed by glucose-6-phosphate isomerase: ECU05_0650.
  alpha-D-Glucose 6-phosphate <=> beta-D-Fructose 6-phosphate (R02740, EC 5.3.1.9). Catalysed by glucose-6-phosphate isomerase: ECU05_0650.
  Acetate => Acetyl-CoA. ATP + Acetate + CoA <=> AMP + Diphosphate + Acetyl-CoA (R00235, EC 6.2.1.1). Catalysed by acetyl-CoA synthetase: ECU05_0310.
  D-Glucose 1-phosphate <=> alpha-D-Glucose 6-phosphate (R00959, EC 5.4.2.2). Catalysed by phosphoglucomutase / phosphopentomutase: ECU03_0340.

## Compounds on the reference map, across all species
Pyruvate; Acetyl-CoA; D-Glucose; Acetate; Oxaloacetate; Thiamin diphosphate; Phosphoenolpyruvate; Acetaldehyde; D-Fructose 6-phosphate; D-Glucose 1-phosphate; Glycerone phosphate; D-Glyceraldehyde 3-phosphate; (S)-Lactate; 3-Phospho-D-glycerate; beta-D-Glucose; 3-Phospho-D-glyceroyl phosphate; alpha-D-Glucose; D-Fructose 1,6-bisphosphate; Ethanol; 2-Phospho-D-glycerate; alpha-D-Glucose 6-phosphate; 2,3-Bisphospho-D-glycerate; beta-D-Glucose 6-phosphate; Salicin; 2-(alpha-Hydroxyethyl)thiamine diphosphate; Arbutin; Arbutin 6-phosphate; Salicin 6-phosphate; Enzyme N6-(lipoyl)lysine; Enzyme N6-(dihydrolipoyl)lysine; [Dihydrolipoyllysine-residue acetyltransferase] S-acetyldihydrolipoyllysine

## Modules complete in this genome
  Glycolysis, core module involving three-carbon compounds (M00002)
  Glycolysis (Embden-Meyerhof pathway), glucose => pyruvate (M00001)

## Related pathways
  Citrate cycle (TCA cycle); Pentose phosphate pathway; Starch and sucrose metabolism; Pyruvate metabolism; Propanoate metabolism; Carbon fixation in photosynthetic organisms
